EMBL GEMs Amycolatopsis taiwanensis DSM 45107: Glutamate metabolism
Organism: Amycolatopsis taiwanensis DSM 45107
6 reactions and 12 genes.
The model file names no subsystems; reactions are grouped by the subsystem or pathway that their identifiers have in BiGG, VMH, KEGG or MetaCyc, so a group may be only a fragment of its pathway.

- L-Glutamine + H2O → L-Glutamate + Ammonium in the periplasm. Glutaminase (EC 6.3.5.5), encoded by WP_043844381.1.
- ATP + L-Glutamate + Ammonium → ADP + L-Glutamine + H+ + Phosphate in the cytosol. Glutamine synthetase (EC 6.3.1.2), encoded by WP_027944581.1 or (WP_027943522.1 and WP_027944819.1 and WP_027946093.1 and WP_027947269.1).
- 2-Oxoglutarate + L-Glutamine + H+ + NADPH → 2 L-Glutamate + NADP+ in the cytosol. Glutamate synthase (NADPH) (EC 1.4.1.13), encoded by WP_027947316.1 and WP_027947317.1.
- L-Glutamate + H+ → 4-Aminobutanoate + CO2 in the cytosol. Glutamate Decarboxylase (EC 4.1.1.15), encoded by WP_027942799.1.
- L-Glutamate + H2O + NAD+ → 2-Oxoglutarate + H+ + NADH + Ammonium in the cytosol. Glutamate dehydrogenase  NAD (EC 1.4.1.4), encoded by WP_027946397.1 or WP_052372920.1.
- L-Glutamate + H2O + NADP+ ⇌ 2-Oxoglutarate + H+ + NADPH + Ammonium in the cytosol. Glutamate dehydrogenase (NADP) (EC 1.4.1.4), encoded by WP_027940894.1.